Organism: Arabidopsis thaliana

Ligands in cell-cell communication lists:
RALF23 (Rapid alkalinization factor 23): listed by PlantPhoneDB; from STRING

Receptor: FEI1
Protein name: LRR receptor-like serine/threonine-protein kinase FEI 1